Folate biosynthesis in Methylotenera versatilis 301
Subsystem of EMBL GEMs Methylotenera versatilis 301, a genome-scale metabolic model of Methylotenera versatilis 301. It holds 3 reactions and 2 genes.
The model file names no subsystems; reactions are grouped by the subsystem or pathway that their identifiers have in BiGG, VMH, KEGG or MetaCyc, so a group may be only a fragment of its pathway.

1. Dihydroneopterin aldolase (DHNPA_1)
   Dihydroneopterin -> Glycolaldehyde + 2 Amino 4 hydroxy 6 hydroxymethyl 7 8 dihydropteridine  (cytosol)

2. Dihydropteroate synthase (DHPS)
   4-Aminobenzoate + 2 Amino 4 hydroxy 6 hydroxymethyl 7 8 dihydropteridine -> Dihydropteroate + H2O  (cytosol)
   Genes: WP_013148676.1

3. PABB, EC 2.6.1.85
   Chorismate + Ammonium -> 4-amino-4-deoxychorismate + H2O  (cytosol)
   Genes: WP_013148234.1

Genes: WP_013148676.1, WP_013148234.1